Organism: Vibrio ichthyoenteri ATCC 700023. Proteins placed by automatic annotation (unreviewed entries).

Sub-pathway: thiamine diphosphate from thiamine phosphate
Step 1 of 1: thiamine-phosphate kinase (EC 2.7.4.16). Genes: thiL (VII00023_02594, F9S0S0)
  thiamine phosphate + ATP = thiamine diphosphate + ADP [RHEA:15913]

Not placed at a step:
Member: tRNA uracil 4-sulfurtransferase (EC 2.8.1.4). Genes: thiI (VII00023_20912, F9RX92)
  [ThiI sulfur-carrier protein]-S-sulfanyl-L-cysteine + a uridine in tRNA + 2 reduced [2Fe-2S]-[ferredoxin] + ATP + H(+) = [ThiI sulfur-carrier protein]-L-cysteine + a 4-thiouridine in tRNA + 2 oxidized [2Fe-2S]-[ferredoxin] + AMP + diphosphate [RHEA:24176]
  [ThiS sulfur-carrier protein]-C-terminal Gly-Gly-AMP + S-sulfanyl-L-cysteinyl-[cysteine desulfurase] + AH2 = [ThiS sulfur-carrier protein]-C-terminal-Gly-aminoethanethioate + L-cysteinyl-[cysteine desulfurase] + A + AMP + 2 H(+) [RHEA:43340]
Member: phosphomethylpyrimidine synthase (EC 4.1.99.17). Genes: thiC (VII00023_18539, F9S402)
  5-amino-1-(5-phospho-beta-D-ribosyl)imidazole + S-adenosyl-L-methionine = 4-amino-2-methyl-5-(phosphooxymethyl)pyrimidine + CO + 5'-deoxyadenosine + formate + L-methionine + 3 H(+) [RHEA:24840]
Member: thiazole synthase (EC 2.8.1.10). Genes: thiG (VII00023_18559, F9S406)
  [ThiS sulfur-carrier protein]-C-terminal-Gly-aminoethanethioate + 2-iminoacetate + 1-deoxy-D-xylulose 5-phosphate = [ThiS sulfur-carrier protein]-C-terminal Gly-Gly + 2-[(2R,5Z)-2-carboxy-4-methylthiazol-5(2H)-ylidene]ethyl phosphate + 2 H2O + H(+) [RHEA:26297]
Other members. Genes: VII00023_06287 (F9RXJ8)

Pathway: thiamine diphosphate biosynthesis (cofactor biosynthesis) in Vibrio ichthyoenteri ATCC 700023.
